MapMan bin: Carbohydrate metabolism > sucrose metabolism > biosynthesis > cytosolic UDP-glucose pyrophosphorylase
Species: Oryza brachyantha
Database: MapMan bin assignment (PLAZA 5.0)
Identifier: 3.1.2.6
Parent bin: Carbohydrate metabolism > sucrose metabolism > biosynthesis

Genes assigned to this bin (3):
- LOC102702411 (UTP--glucose-1-phosphate uridylyltransferase)
- LOC102708027 (UTP--glucose-1-phosphate uridylyltransferase-like)
- OB01G24010
